A KEGG organism pathway
Organism: Haemophilus seminalis (Prokaryotes > Bacteria > other Gammaproteobacteria > Haemophilus)
The steps and any description are KEGG's general ones. This genome's genes are matched to them by orthology.

## Interactions and regulation (reference wiring, genes placed by orthology)
L3077_06285 [sapA] binds L3077_06280 [sapB].
cpxA activates L3077_04600 [cpxR].
L3077_04600 [cpxR] induces expression of L3077_08530 [amiABC] and L3077_04045 [dsbA]/L3077_08025 [dsbA].
L3077_01520 [sapZ] binds the complex of L3077_06280 [sapB] + L3077_06275 [sapC].
L3077_06270 [sapD] binds L3077_06280 [sapB].
L3077_06265 [sapF] binds L3077_06275 [sapC].
L3077_03735 [acrA] binds L3077_03740 [acrB].
lpxA activates KDO2-lipid A.

## Genes
L3077_01520: YeiH family protein [K19239]
L3077_06285: ABC transporter substrate-binding protein [K19226]
L3077_06280: ABC transporter permease subunit [K19227]
L3077_06275: ABC transporter permease subunit [K19228]
L3077_06270: ATP-binding cassette domain-containing protein [K19229]
L3077_06265: ATP-binding cassette domain-containing protein [K19230]
cpxA (L3077_04595): envelope stress sensor histidine kinase CpxA [K07640; EC 2.7.13.3]
L3077_04600: response regulator [K07662]
L3077_08530: N-acetylmuramoyl-L-alanine amidase [K01448; EC 3.5.1.28]
L3077_04045: DsbA family protein [K03673; EC 1.8.4.15]
L3077_08025: thiol:disulfide interchange protein DsbA/DsbL [K03673; EC 1.8.4.15]
L3077_03735: efflux RND transporter periplasmic adaptor subunit [K03585]
L3077_03740: efflux RND transporter permease subunit [K18138]
lpxA (L3077_03645): acyl-ACP--UDP-N-acetylglucosamine O-acyltransferase [K00677; EC 2.3.1.129]

This pathway is Cationic antimicrobial peptide (CAMP) resistance - Haemophilus seminalis.
KEGG pathway hsem01503
Class: Human Diseases > Drug resistance: antimicrobial

Cationic antimicrobial peptides (CAMPs) play an important role in host defense against microbial infection and are key components of the innate immune response. These are found among all classes of life ranging from prokaryotes to humans. In addition to the natural peptides, thousands of synthetic variants have been produced. CAMPs weaken the integrity of the bacterial inner and outer membranes and subsequently kill bacterial cells. On the other hand, bacteria have developed a number of mechanisms against CAMPs. These resistance mechanisms include decreased affinity to CAMPs by substitution of anionic cell surface constituents with cationic molecules; biosynthesis and crosslinking of cell envelope components; external trapping mechanisms that bind or neutralize the CAMPs by direct secretion of proteins, or the release of CAMPs binding molecules from the host cell surface; membrane efflux pumps; and production of peptidases.
